Lysine degradation - Oceanobacillus jeddahense
KEGG pathway ojd00310
Organism: Oceanobacillus jeddahense (Prokaryotes > Bacteria > Bacilli > Oceanobacillus)
Derived from the reference map by orthology, which does not show that the pathway is active here.
Only part of this genome's gene assignments is listed here.
Class: Metabolism > Amino acid metabolism

Reactions:
5-Oxopentanoate <=> Glutarate. 5-Oxopentanoate + NAD+ + H2O <=> Glutarate + NADH + H+ (R02401, EC 1.2.1.20). Catalysed by succinate-semialdehyde dehydrogenase / glutarate-semialdehyde dehydrogenase: NP439_17110, NP439_17555.
Acetoacetyl-CoA => Acetyl-CoA. 2 Acetyl-CoA <=> CoA + Acetoacetyl-CoA (R00238, EC 2.3.1.9). Catalysed by acetyl-CoA C-acetyltransferase: NP439_04120, NP439_18635, NP439_21915, NP439_24080.
[Dihydrolipoyllysine-residue succinyltransferase] S-glutaryldihydrolipoyllysine => Glutaryl-CoA. Glutaryl-CoA + Enzyme N6-(dihydrolipoyl)lysine <=> CoA + [Dihydrolipoyllysine-residue succinyltransferase] S-glutaryldihydrolipoyllysine (R02571, EC 2.3.1.61). Catalysed by 2-oxoglutarate dehydrogenase E2 component (dihydrolipoamide succinyltransferase): odhB (NP439_10950).
Enzyme N6-(dihydrolipoyl)lysine => Enzyme N6-(lipoyl)lysine. Enzyme N6-(dihydrolipoyl)lysine + NAD+ <=> Enzyme N6-(lipoyl)lysine + NADH + H+ (R07618, EC 1.8.1.4). Catalysed by dihydrolipoyl dehydrogenase: lpdA (NP439_10575), lpdA (NP439_12460), lpdA (NP439_16665).
D-Lysine <=> 6-Amino-2-oxohexanoate. D-Lysine + 2-Oxo acid <=> 6-Amino-2-oxohexanoate + D-Amino acid (R02851, EC 2.6.1.21). Catalysed by D-alanine transaminase: dat (NP439_10910).
4-Trimethylammoniobutanal => 4-Trimethylammoniobutanoate. 4-Trimethylammoniobutanal + NAD+ + H2O <=> 4-Trimethylammoniobutanoate + NADH + H+ (R03283, EC 1.2.1.3). Catalysed by aldehyde dehydrogenase (NAD+): NP439_01430, NP439_02205, NP439_12515, NP439_20470.
